Purine salvage in Mariprofundus aestuarium CP-5

Genome GCF_002795805.1 (Other_Proteobacteria); 2 of 5 orthologous groups present.

- XapA, Purine nucleoside phosphorylase (COG0005; EC 2.4.2.1): Ga0123461_RS07255 (WP_232710081.1, 287 aa)
- Apt, Adenine/guanine phosphoribosyltransferases (COG0503; EC 2.4.2.7): Ga0123461_RS06800 (WP_100277644.1, 175 aa)
Not found in this genome: DeoD (COG0813), HptA (COG0634), Hpt1 (COG2236)
